Organism: Oryza alta
Source: MapMan bin assignment (PLAZA 5.0)

Genes assigned to this bin (7):
GWHGAZTO085020, GWHGAZTO045128, GWHGAZTO045129, GWHGAZTO026556, GWHGAZTO017021, GWHGAZTO076443, GWHGAZTO092644

MapMan bin: Protein biosynthesis > organelle machinery > mitochondrial ribosome > large ribosomal subunit proteome > component mtRPL7/L12
Identifier: 17.7.1.1.8
Parent bin: Protein biosynthesis > organelle machinery > mitochondrial ribosome > large ribosomal subunit proteome
